Glycine biosynthesis in Methylobacterium mesophilicum SR1.6/6

Class: Amino-acid biosynthesis. Proteins placed by automatic annotation (unreviewed entries).

Sub-pathway: glycine from L-serine
Step 1 of 1: glycine hydroxymethyltransferase (EC 2.1.2.1). Genes: glyA (MMSR116_24575, A0A6B9FRQ7)
  (6R)-5,10-methylene-5,6,7,8-tetrahydrofolate + glycine + H2O = (6S)-5,6,7,8-tetrahydrofolate + L-serine [RHEA:15481]
